Organism: Naasia lichenicola. Proteins placed by automatic annotation (unreviewed entries).

Sub-pathway: CDP-diacylglycerol from sn-glycerol 3-phosphate
Step 3 of 3: phosphatidate cytidylyltransferase (EC 2.7.7.41). Genes: E6C64_06555 (A0A4S4FMR1)
  a 1,2-diacyl-sn-glycero-3-phosphate + CTP + H(+) = a CDP-1,2-diacyl-sn-glycerol + diphosphate [RHEA:16229]

Pathway: CDP-diacylglycerol biosynthesis (phospholipid metabolism) in Naasia lichenicola.
